L-valine biosynthesis in Tetragenococcus halophilus subsp. halophilus

Class: Amino-acid biosynthesis. Proteins placed by automatic annotation (unreviewed entries).

Sub-pathway: L-valine from pyruvate
Step 4 of 4: branched-chain-amino-acid transaminase (EC 2.6.1.42). Genes: ilvE (TEHN7118_1688, A0A2H6CV56)
  L-valine + 2-oxoglutarate = 3-methyl-2-oxobutanoate + L-glutamate [RHEA:24813]
  L-isoleucine + 2-oxoglutarate = (S)-3-methyl-2-oxopentanoate + L-glutamate [RHEA:24801]
  L-leucine + 2-oxoglutarate = 4-methyl-2-oxopentanoate + L-glutamate [RHEA:18321]
